Organism: Homo sapiens
Evidence: text mining, prediction, high-throughput screens or automatic expansion of pathway diagrams; not curated as such by hand

Text-mined or predicted regulation:
Transcription factors without a cited paper, each regulates transcription of [this gene product]: CTCF [ARACNe-GTEx, PAZAR, DoRothEA confidence D]; ETS1, FOS, FOXA1, HNF4A, MITF, STAT1, TFAP2C [PAZAR, DoRothEA confidence D]; ZZZ3 [ReMap, DoRothEA confidence D]

Target: TMEM19
Identifier: Q96HH6
Protein name: Transmembrane protein 19